A KEGG organism pathway
Organism: Streptococcus oriscaviae (Prokaryotes > Bacteria > Bacilli > Streptococcus)
The steps and any description are KEGG's general ones. This genome's genes are matched to them by orthology.

Genes
* mvk (INT76_09235): mevalonate kinase [K00869; EC 2.7.1.36]
* icd (INT76_02695): NADP-dependent isocitrate dehydrogenase [K00031; EC 1.1.1.42]
* sodA (INT76_03175): superoxide dismutase SodA [K04564; EC 1.15.1.1]

This pathway is Peroxisome - Streptococcus oriscaviae.
KEGG pathway sos04146
Class: Cellular Processes > Transport and catabolism

Peroxisomes are essential organelles that play a key role in redox signalling and lipid homeostasis. They contribute to many crucial metabolic processes such as fatty acid oxidation, biosynthesis of ether lipids and free radical detoxification. The biogenesis of peroxisomes starts with the early peroxins PEX3, PEX16 and PEX19 and proceeds via several steps. The import of membrane proteins into peroxisomes needs PEX19 for recognition, targeting and insertion via docking at PEX3. Matrix proteins in the cytosol are recognized by peroxisomal targeting signals (PTS) and transported to the docking complex at the peroxisomal membrane. Peroxisomes' deficiencies lead to severe and often fatal inherited peroxisomal disorders (PD). PDs are usually classified in two groups. The first group is disorders of peroxisome biogenesis which include Zellweger syndrome, and the second group is single peroxisomal enzyme deficiencies.
